One subsystem of 38290.32 (emmamglass/ProbioticsAndWomensHealth), a genome-scale metabolic model of Corynebacterium macginleyi: 13 reactions and 16 genes.
The model file names no subsystems; reactions are grouped by the subsystem or pathway that their identifiers have in BiGG, VMH, KEGG or MetaCyc, so a group may be only a fragment of its pathway.
The model names genes by KEGG entries, such as cuv:CUREI_07675. These are probably homologs, not this organism's own genes.

reaction | equation | compartment | EC | gene rule | PMID
Aminodeoxychorismate Synthase | L-Glutamine + Chorismate <-> ADC + L-Glutamate | cytosol | 2.6.1.85 | cuv:CUREI_07675 or cdw:CDPW8_1783 or rha:RHA1_ro06665 or acry:AC20117_02905 | -
7,8-dihydrofolate synthetase | Dihydropteroate + ATP + L-Glutamate -> Dihydrofolate + ADP + Phosphate + H+ | cytosol | 6.3.2.12, 6.3.2.17 | ccj:UL81_08860 | -
Aminodeoxychorismate Lyase | ADC -> Pyruvate + H+ + ABEE | cytosol | 4.1.3.38 | car:cauri_2159 | -
(2-amino-4-hydroxy-7,8-dihydropteridin-6-yl)methyl-diphosphate:4-aminobenzoate 2-amino-4-hydroxydihydropteridine-6-methenyltransferase | ABEE + 2-Amino-4-hydroxy-6-hydroxymethyl-7-8-dihydropteridinediphosphate -> PPi + Dihydropteroate | cytosol | 2.5.1.15 | cstr:CBE89_02735 or csp:WM42_0379 | -
2-Amino-4-hydroxy-6-hydroxymethyl-7,8-dihydropteridine:4- | 6-hydroxymethyl dihydropterin + ABEE <-> H2O + Dihydropteroate | cytosol | 2.5.1.15 | cstr:CBE89_02735 or csp:WM42_0379 | -
Molybdenum Cofactor Biosynthesis Protein 1 | H2O + GTP -> 8-amino-2,12,12-trihydroxy-4,4a,5a,6,9,10,11,11a,12,12a-decahydro-[1,3,2]dioxaphosphinino[4',5':5,6]pyrano[3,2-g]pteridine 2-oxide + PPi + H+ | cytosol | 4.1.99.18 | mtuh:I917_06110 or ccj:UL81_04930 | -
Gtp 8,9-Hydrolase | H2O + GTP -> Formamidopyrimidine nucleoside triphosphate + H+ | cytosol | 3.5.4.16 | lte:JMUB4039_1986 or ccj:UL81_10060 | -
Formamidopyrimidine Nucleoside Triphosphate Amidohydrolase | H2O + Formamidopyrimidine nucleoside triphosphate <-> 2,5-Diaminopyrimidine nucleoside triphosphate + Formate + H+ | cytosol | 3.5.4.16 | lte:JMUB4039_1986 or ccj:UL81_10060 | -
2,5-Diaminopyrimidine Nucleoside Triphosphate Mutase | 2,5-Diaminopyrimidine nucleoside triphosphate <-> 2,5-Diamino-6-(5'-triphosphoryl-3',4'-trihydroxy-2'-oxopentyl)- amino-4-oxopyrimidine | cytosol | 3.5.4.16 | lte:JMUB4039_1986 or ccj:UL81_10060 | -
2-Amino-4-Hydroxy-6-(Erythro-1,2,3-Trihydroxypropyl) Dihydropteridine Triphosphate Hydrolase | 2,5-Diamino-6-(5'-triphosphoryl-3',4'-trihydroxy-2'-oxopentyl)- amino-4-oxopyrimidine -> H2O + 7,8-Dihydroneopterin 3'-triphosphate | cytosol | 3.5.4.16 | lte:JMUB4039_1986 or ccj:UL81_10060 | -
2-Amino-4-Hydroxy-6-(Erythro-1,2,3-Trihydroxypropyl) Dihydropteridine Triphosphate Phosphohydrolase (Alkaline Optimum) | 7,8-Dihydroneopterin 3'-triphosphate + 3 H2O -> Dihydroneopterin + 3 Phosphate + 2 H+ | cytosol | 3.1.3.1 | cee:CENDO_00585 or csp:WM42_2201 | -
Dihydroneopterin Aldolase | Dihydroneopterin <-> Glycolaldehyde + 6-hydroxymethyl dihydropterin | cytosol | 4.1.2.25 | ccj:UL81_10050 | -
2-amino-4-hydroxy-6-hydroxymethyldihydropteridine diphosphokinase | ATP + 6-hydroxymethyl dihydropterin <-> AMP + 2 H+ + 2-Amino-4-hydroxy-6-hydroxymethyl-7-8-dihydropteridinediphosphate | cytosol | 2.7.6.3 | ccj:UL81_10045 | -

Genes: ccj:UL81_08860, cuv:CUREI_07675, cdw:CDPW8_1783, rha:RHA1_ro06665, acry:AC20117_02905, cee:CENDO_00585, csp:WM42_2201, mtuh:I917_06110, ccj:UL81_04930, cstr:CBE89_02735, csp:WM42_0379, lte:JMUB4039_1986, ccj:UL81_10060, car:cauri_2159, ccj:UL81_10045, ccj:UL81_10050

Subsystem: Folate biosynthesis